Pathway: Pentose and glucuronate interconversions - Flavobacterium covae
KEGG pathway fcv00040
Organism: Flavobacterium covae (Prokaryotes > Bacteria > Bacteroidota > Flavobacterium)
Derived from the reference map by orthology, which does not show that the pathway is active here.
Class: Metabolism > Carbohydrate metabolism

## Reactions
  UDP-glucose <=> UDP-glucuronate. UDP-glucose + H2O + 2 NAD+ <=> UDP-glucuronate + 2 NADH + 2 H+ (R00286, EC 1.1.1.22). Catalysed by UDPglucose 6-dehydrogenase: AWN65_10500.
  D-Ribulose 5-phosphate <=> D-Xylulose 5-phosphate (R01529, EC 5.1.3.1). Catalysed by ribulose-phosphate 3-epimerase: AWN65_05155.
